AMP biosynthesis via salvage pathway in Thermoanaerobacter kivui

Class: Purine metabolism. Proteins placed by automatic annotation (unreviewed entries).

Sub-pathway: AMP from ADP
Step 1 of 1: adenylate kinase (EC 2.7.4.3). Genes: adk (TKV_c20370, A0A097ATN2)
  AMP + ATP = 2 ADP [RHEA:12973]

Sub-pathway: AMP from adenine
Step 1 of 1: adenine phosphoribosyltransferase (EC 2.4.2.7). Genes: apt (TKV_c11450, A0A097AR81)
  AMP + diphosphate = 5-phospho-alpha-D-ribose 1-diphosphate + adenine [RHEA:16609]
